EMBL GEMs Spiroplasma apis B31: Oxidative Phosphorylation
Organism: Spiroplasma apis B31
4 reactions and 3 genes.
The model file names no subsystems; reactions are grouped by the subsystem or pathway that their identifiers have in BiGG, VMH, KEGG or MetaCyc, so a group may be only a fragment of its pathway.

reaction | equation | compartment | EC | gene rule | PMID
Calcium transport via ABC system | ATP [cytosol] + H2O [cytosol] + Calcium [extracellular space] → ADP [cytosol] + Calcium [cytosol] + H+ [cytosol] + Phosphate [cytosol] | several | 3.6.3.8 | WP_023789633.1 | -
Cytochrome oxidase bo3 (ubiquinol-8: 4 protons) (periplasm) | 4 H+ [cytosol] + 0.5 O2 [cytosol] + Ubiquinol-8 [cytosol] → H2O [cytosol] + Ubiquinone-8 [cytosol] + 4 H+ [periplasm] | several | - | - | -
NADH dehydrogenase (ubiquinone-8 & 3 protons) (periplasm) | 4 H+ [cytosol] + NADH [cytosol] + Ubiquinone-8 [cytosol] → NAD+ [cytosol] + Ubiquinol-8 [cytosol] + 3 H+ [periplasm] | several | 1.6.5.3 | - | -
Thioredoxin reductase (NADPH) | H+ + NADPH + Oxidized thioredoxin → NADP+ + Reduced thioredoxin | cytosol | 1.8.1.9 | WP_023788846.1 or WP_023788928.1 | -